Organism: Petunia axillaris
Source: MapMan bin assignment (PLAZA 5.0)

Biosynthetic protein (2):
Peaxi162Scf00247g00721, Peaxi162Scf01086g00142

Hydoxyethylthiazole kinase (1):
Peaxi162Scf00536g00711

MapMan bin: Coenzyme metabolism > thiamine pyrophosphate biosynthesis > thiazole biosynthesis
Identifier: 7.2.2
Parent bin: Coenzyme metabolism > thiamine pyrophosphate biosynthesis
Child terms with annotated genes: Coenzyme metabolism > thiamine pyrophosphate biosynthesis > thiazole biosynthesis > biosynthetic protein (Thi4) (2); Coenzyme metabolism > thiamine pyrophosphate biosynthesis > thiazole biosynthesis > hydoxyethylthiazole kinase (1)
